Ribosome 50S subunit in Thiobacillus denitrificans ATCC 25259

Genome GCF_000012745.1 (Betaproteobacteria); 33 of 33 orthologous groups present.

- RplA, Ribosomal protein L1 (COG0081): TBD_RS01980 (WP_011310908.1, 231 aa)
- RplB, Ribosomal protein L2 (COG0090): TBD_RS02045 (WP_011310920.1, 275 aa)
- RplC, Ribosomal protein L3 (COG0087): TBD_RS02030 (WP_011310917.1, 214 aa)
- RplD, Ribosomal protein L4 (COG0088): TBD_RS02035 (WP_011310918.1, 205 aa)
- RplE, Ribosomal protein L5 (COG0094): TBD_RS02090 (WP_011310929.1, 179 aa)
- RplF, Ribosomal protein L6P/L9E (COG0097): TBD_RS02105 (WP_011310932.1, 176 aa)
- RplI, Ribosomal protein L9 (COG0359): TBD_RS10550 (WP_011312614.1, 149 aa)
- RplJ, Ribosomal protein L10 (COG0244): TBD_RS01985 (WP_011310909.1, 173 aa)
- RplK, Ribosomal protein L11 (COG0080): TBD_RS01975 (WP_011310907.1, 143 aa)
- RplL, Ribosomal protein L7/L12 (COG0222): TBD_RS01990 (WP_011310910.1, 127 aa)
- RplM, Ribosomal protein L13 (COG0102): TBD_RS02270 (WP_011310965.1, 148 aa)
- RplN, Ribosomal protein L14 (COG0093): TBD_RS02080 (WP_011310927.1, 122 aa)
- RplO, Ribosomal protein L15 (COG0200): TBD_RS02125 (WP_011310936.1, 144 aa)
- RplP, Ribosomal protein L16/L10AE (COG0197): TBD_RS02065 (WP_011310924.1, 138 aa)
- RplQ, Ribosomal protein L17 (COG0203): TBD_RS02160 (WP_011310943.1, 129 aa)
- RplR, Ribosomal protein L18 (COG0256): TBD_RS02110 (WP_011310933.1, 117 aa)
- RplS, Ribosomal protein L19 (COG0335): TBD_RS11925 (WP_011312888.1, 126 aa)
- RplT, Ribosomal protein L20 (COG0292): TBD_RS05090 (WP_011311522.1, 119 aa)
- RplU, Ribosomal protein L21 (COG0261): TBD_RS04380 (WP_011311376.1, 103 aa)
- RplV, Ribosomal protein L22 (COG0091): TBD_RS02055 (WP_011310922.1, 109 aa)
- RplW, Ribosomal protein L23 (COG0089): TBD_RS02040 (WP_011310919.1, 101 aa)
- RplX, Ribosomal protein L24 (COG0198): TBD_RS02085 (WP_011310928.1, 107 aa)
- RplY, Ribosomal protein L25 (general stress protein Ctc) (COG1825): TBD_RS01925 (WP_011310901.1, 201 aa)
- RpmA, Ribosomal protein L27 (COG0211): TBD_RS04385 (WP_011311377.1, 87 aa)
- RpmB, Ribosomal protein L28 (COG0227): TBD_RS12990 (WP_011313101.1, 78 aa)
- RpmC, Ribosomal protein L29 (COG0255): TBD_RS02070 (WP_011310925.1, 64 aa)
- RpmD, Ribosomal protein L30/L7E (COG1841): TBD_RS02120 (WP_011310935.1, 61 aa)
- RpmE, Ribosomal protein L31 (COG0254): TBD_RS00180 (WP_011310552.1, 68 aa)
- RpmF, Ribosomal protein L32 (COG0333): TBD_RS07765 (WP_011312065.1, 59 aa)
- RpmG, Ribosomal protein L33 (COG0267): TBD_RS12995 (WP_011313102.1, 55 aa)
- RpmH, Ribosomal protein L34 (COG0230): TBD_RS14150 (WP_011313339.1, 44 aa)
- RpmI, Ribosomal protein L35 (COG0291): TBD_RS05085 (WP_011311521.1, 65 aa)
- RpmJ, Ribosomal protein L36 (COG0257): TBD_RS14425 (WP_026240735.1, 37 aa)
